EMBL GEMs Clostridium cellulolyticum H10 H10 ATCC 35319: Alanine and Aspartate Metabolism
Organism: Clostridium cellulolyticum H10 H10 ATCC 35319
8 reactions and 8 genes.
The model file names no subsystems; reactions are grouped by the subsystem or pathway that their identifiers have in BiGG, VMH, KEGG or MetaCyc, so a group may be only a fragment of its pathway.

- L-Alanine <=> D-Alanine in the cytosol. Alanine racemase (EC 5.1.1.1), encoded by WP_015926287.1.
- 2-Oxoglutarate + L-Alanine <=> L-Glutamate + Pyruvate in the cytosol. L-alanine transaminase (EC 2.6.1.2), encoded by WP_015925643.1.
- 2-Oxoglutarate + L-Aspartate <=> L-Glutamate + Oxaloacetate in the cytosol. Aspartate transaminase (EC 2.6.1.1), encoded by WP_015925417.1.
- L-Alanine + Oxaloacetate <=> L-Aspartate + Pyruvate in the cytosol. E L-alanine-alpha-keto acid aminotransferase (EC 2.6.1.12), encoded by WP_015924698.1.
- L-Aspartate + ATP + L-Glutamine + H2O => AMP + L-Asparagine + L-Glutamate + H+ + Diphosphate in the cytosol. Asparagine synthase (glutamine-hydrolysing) (EC 6.3.5.4), encoded by WP_049756832.1.
- L-Aspartate + ATP + Ammonium => AMP + L-Asparagine + H+ + Diphosphate in the cytosol. Asparagine synthetase (EC 6.3.1.1), encoded by WP_015925990.1.
- L-Aspartate + H2O + O2 => Hydrogen peroxide + Ammonium + Oxaloacetate in the cytosol. L-aspartate oxidase (EC 1.4.3.2), encoded by WP_015926819.1.
- 4-Phospho-L-aspartate + H+ + NADPH => L-Aspartate 4-semialdehyde + NADP+ + Phosphate in the cytosol. Aspartate semialdehyde dehydrogenase  irreversible (EC 1.2.1.11), encoded by WP_015926006.1.

Genes: WP_015926287.1, WP_015925643.1, WP_015926006.1, WP_049756832.1, WP_015925990.1, WP_015926819.1, WP_015925417.1, WP_015924698.1